Heme O biosynthesis in Acidianus brierleyi

Class: Porphyrin-containing compound metabolism. Proteins placed by automatic annotation (unreviewed entries).

Sub-pathway: heme O from protoheme
Step 1 of 1: heme o synthase (EC 2.5.1.141). Genes: ctaB (DFR85_09160, A0A2U9IFH6)
  heme b + (2E,6E)-farnesyl diphosphate + H2O = Fe(II)-heme o + diphosphate [RHEA:28070]
